Carnitine biosynthesis in Claviceps africana

Class: Amine and polyamine biosynthesis. Proteins placed by automatic annotation (unreviewed entries).

Member: trimethyllysine dioxygenase (EC 1.14.11.8). Genes: E4U42_003926 (A0A8K0NL61)
  N(6),N(6),N(6)-trimethyl-L-lysine + 2-oxoglutarate + O2 = (3S)-3-hydroxy-N(6),N(6),N(6)-trimethyl-L-lysine + succinate + CO2 [RHEA:14181]
